RNA processing > RNA modification > thiolation > CTU1-URM1 pathway > sulfur carrier protein (URM1)
Vanilla planifolia, MapMan bin assignment (PLAZA 5.0)

Identifier: 16.5.5.1.2
Parent bin: RNA processing > RNA modification > thiolation > CTU1-URM1 pathway

Genes assigned to this bin (1):
- HPP92_022119
